DTTP biosynthesis in Actinacidiphila reveromycinica

Class: Pyrimidine metabolism. Proteins placed by automatic annotation (unreviewed entries).

Member: thymidylate synthase (FAD) (EC 2.1.1.148). Genes: thyX (RVR_7657, A0A7U3UXE4)
  dUMP + (6R)-5,10-methylene-5,6,7,8-tetrahydrofolate + NADPH + H(+) = dTMP + (6S)-5,6,7,8-tetrahydrofolate + NADP(+) [RHEA:29043]
